Tricarboxylic acid cycle in Alicyclobacillus tolerans

Class: Carbohydrate metabolism. Proteins placed by automatic annotation (unreviewed entries).

Sub-pathway: oxaloacetate from (S)-malate (quinone route)
Step 1 of 1: malate dehydrogenase (quinone) (EC 1.1.5.4). Genes: mqo (SAMN05443507_11416, A0A1M6SLB9)
  (S)-malate + a quinone = a quinol + oxaloacetate [RHEA:46012]

Sub-pathway: isocitrate from oxaloacetate
Step 1 of 2: citrate synthase (unknown stereospecificity) (EC 2.3.3.16); citrate (Si)-synthase (EC 2.3.3.1). Genes: SAMN05443507_12261 (A0A1M6VAL4)
  oxaloacetate + acetyl-CoA + H2O = citrate + CoA + H(+) [RHEA:16845]
Step 2 of 2: aconitate hydratase (EC 4.2.1.3). Genes: SAMN05443507_1229 (A0A1M6V559)
  citrate = D-threo-isocitrate [RHEA:10336]

Sub-pathway: succinate from succinyl-CoA (ligase route)
Step 1 of 1: succinate--CoA ligase (ADP-forming) (EC 6.2.1.5); succinate--CoA ligase (GDP-forming) (EC 6.2.1.4). Genes: sucD (SAMN05443507_11288, A0A1M6RSJ2), sucC (SAMN05443507_11289, A0A1M6RSN5)
  succinate + ATP + CoA = succinyl-CoA + ADP + phosphate [RHEA:17661]
  GTP + succinate + CoA = succinyl-CoA + GDP + phosphate [RHEA:22120]
